Arginine and proline metabolism in Herbaspirillum seropedicae Z67
Subsystem of EMBL GEMs Herbaspirillum seropedicae Z67, a genome-scale metabolic model of Herbaspirillum seropedicae Z67. It holds 30 reactions and 32 genes.
The model file names no subsystems; reactions are grouped by the subsystem or pathway that their identifiers have in BiGG, VMH, KEGG or MetaCyc, so a group may be only a fragment of its pathway.

1. Acetylornithine deacetylase (ACODA), EC 3.5.1.16
   N2-Acetyl-L-ornithine + H2O -> Acetate + Ornithine  (cytosol)
   Genes: argE [WP_013235158_1]

2. Ornithine carbamoyltransferase (OCBT), EC 2.1.3.3
   Carbamoyl phosphate + Ornithine <-> L-Citrulline + H+ + Phosphate  (cytosol)
   Genes: argF [WP_013233448_1]

3. Argininosuccinate synthase (ARGSS), EC 6.3.4.5
   L-Aspartate + ATP + L-Citrulline -> AMP + N(omega)-(L-Arginino)succinate + H+ + Diphosphate  (cytosol)
   Genes: argG [WP_013233447_1]

4. Argininosuccinate lyase (ARGSL), EC 4.3.2.1
   N(omega)-(L-Arginino)succinate <-> L-Arginine + Fumarate  (cytosol)
   Genes: argG [WP_013233447_1] or argH [WP_013234891_1]

5. Arginine decarboxylase (ARGDC), EC 4.1.1.19
   L-Arginine + H+ -> Agmatine + CO2  (cytosol)
   Genes: ACP92_RS17230 [WP_013235395_1]

6. Agmatinase (AGMT), EC 3.5.3.11
   Agmatine + H2O -> Putrescine + Urea  (cytosol)

7. Putrescine Transaminase (PTRCTA), EC 2.6.1.82
   2-Oxoglutarate + Putrescine -> 4-Aminobutanal + L-Glutamate  (cytosol)
   Genes: ACP92_RS19635 [WP_013235873_1]

8. Aminobutyraldehyde dehydrogenase (ABUTD), EC 1.2.1.3
   4-Aminobutanal + H2O + NAD+ -> 4-Aminobutanoate + 2 H+ + NADH  (cytosol)
   Genes: ACP92_RS17570 [WP_013235473_1] or ACP92_RS19705 [WP_013235885_1]

9. 4-aminobutyrate transaminase (ABTA), EC 2.6.1.19
   4-Aminobutanoate + 2-Oxoglutarate -> L-Glutamate + Succinic semialdehyde  (cytosol)
   Genes: ACP92_RS05395 [WP_013233111_1] or ACP92_RS19635 [WP_013235873_1]

10. N-acetylglutamate synthase (ACGS), EC 2.3.1.1
   Acetyl-CoA + L-Glutamate -> N-Acetyl-L-glutamate + CoA + H+  (cytosol)
   Genes: argJ [WP_013232396_1] or WP_048348605.1

11. Acetylglutamate kinase (ACGK), EC 2.7.2.8
   N-Acetyl-L-glutamate + ATP -> N-Acetyl-L-glutamyl 5-phosphate + ADP  (cytosol)
   Genes: argB [WP_013236226_1]

12. N-acetyl-g-glutamyl-phosphate reductase (AGPR), EC 1.2.1.38
   N-Acetyl-L-glutamate 5-semialdehyde + NADP+ + Phosphate <-> N-Acetyl-L-glutamyl 5-phosphate + H+ + NADPH  (cytosol)
   Genes: argC [WP_013234765_1] or argC [WP_013235787_1]

13. Acetylornithine transaminase (ACOTA), EC 2.6.1.11
   N2-Acetyl-L-ornithine + 2-Oxoglutarate <-> N-Acetyl-L-glutamate 5-semialdehyde + L-Glutamate  (cytosol)
   Genes: ACP92_RS16640 [WP_013235272_1]

14. N-acetylornithine deacetylase (NACODA)
   N-Acetyl-L-glutamate 5-semialdehyde + H2O -> Acetate + L-Glutamate 5-semialdehyde  (cytosol)
   Genes: argE [WP_013235158_1]

15. L-glutamate 5-semialdehyde dehydratase (spontaneous) (G5SADs)
   L-Glutamate 5-semialdehyde -> 1-Pyrroline-5-carboxylate + H+ + H2O  (cytosol)
   Genes: none (spontaneous)

16. 1-pyrroline-5-carboxylate dehydrogenase (P5CD), EC 1.5.1.12
   1-Pyrroline-5-carboxylate + 2 H2O + NAD+ -> L-Glutamate + H+ + NADH  (cytosol)
   Genes: putA [WP_013232229_1] or paaN [WP_013236058_1]

17. Glutamate 5-kinase (GLU5K), EC 2.7.2.11
   ATP + L-Glutamate -> ADP + L-Glutamate 5-phosphate  (cytosol)
   Genes: proB [WP_013232412_1]

18. Glutamate-5-semialdehyde dehydrogenase (G5SD), EC 1.2.1.41
   L-Glutamate 5-phosphate + H+ + NADPH -> L-Glutamate 5-semialdehyde + NADP+ + Phosphate  (cytosol)
   Genes: ACP92_RS02965 [WP_013232629_1]

19. Pyrroline-5-carboxylate reductase (P5CR), EC 1.5.1.2
   1-Pyrroline-5-carboxylate + 2 H+ + NADPH -> NADP+ + L-Proline  (cytosol)
   Genes: proC [WP_013235742_1]

20. Proline dehydrogenase (PROD2), EC 1.5.99.8
   FAD + L-Proline -> 1-Pyrroline-5-carboxylate + FADH2 + H+  (cytosol)
   Genes: putA [WP_013232229_1] or paaN [WP_013236058_1]

21. Succinate-semialdehyde dehydrogenase (NAD) (SSALx), EC 1.2.1.24
   H2O + NAD+ + Succinic semialdehyde -> 2 H+ + NADH + Succinate  (cytosol)
   Genes: gabD [WP_013233106_1] or ACP92_RS17570 [WP_013235473_1] or paaN [WP_013236058_1] or ltnD [WP_013236160_1]

22. Succinate-semialdehyde dehydrogenase (NADP) (SSALy), EC 1.2.1.79
   H2O + NADP+ + Succinic semialdehyde -> 2 H+ + NADPH + Succinate  (cytosol)
   Genes: gabD [WP_013233106_1] or ACP92_RS05680 [WP_013233166_1] or ACP92_RS07200 [WP_013233459_1] or ACP92_RS17570 [WP_013235473_1] or ACP92_RS19645 [WP_013235875_1] or paaN [WP_013236058_1]

23. L Arginine pyruvate transaminase (ARUH), EC 2.6.1.84
   L-Arginine + Pyruvate <-> L-Alanine + 2-Oxoarginine  (cytosol)
   Genes: ACP92_RS08990 [WP_013233811_1]

24. Oxoarginine decarboxylase (OARGDC), EC 4.1.1.75
   H+ + 2-Oxoarginine -> CO2 + 4-Guanidinobutanal  (cytosol)

25. 4 Guanidinobutanoate (GDBTALDH), EC 1.2.1.54
   H2O + NAD+ + 4-Guanidinobutanal -> 2 H+ + NADH + 4 Guanidinobutanoate  (cytosol)

26. 4-Guanidinobutanoate amidinohydrolase (GUDBUTNAH), EC 3.5.3.7
   H2O + 4 Guanidinobutanoate -> 4-Aminobutanoate + Urea  (cytosol)
   Genes: speB [WP_013233730_1]

27. Ornithine cyclodeaminase (ORNCD), EC 4.3.1.12
   Ornithine -> Ammonium + L-Proline  (cytosol)
   Genes: ACP92_RS00300 [WP_013232146_1] or ACP92_RS22790 [WP_013236490_1]

28. Ornithine transaminase (ORNTA), EC 2.6.1.13
   2-Oxoglutarate + Ornithine -> L-Glutamate + L-Glutamate 5-semialdehyde  (cytosol)
   Genes: ACP92_RS16640 [WP_013235272_1]

29. Aminopeptidase (pro-gly) (AMPTASEPG)
   H2O + L-Prolinylglycine -> Glycine + L-Proline  (cytosol)
   Genes: ACP92_RS15570 [WP_013235059_1] or pepN [WP_013235493_1]

30. Carbamoyl-phosphate synthase (glutamine-hydrolysing) (CBPS), EC 6.3.5.5
   2 ATP + L-Glutamine + H2O + Bicarbonate -> 2 ADP + Carbamoyl phosphate + L-Glutamate + 2 H+ + Phosphate  (cytosol)
   Genes: carA [WP_013233399_1] or carB [WP_013233400_1] or (carA [WP_013233399_1] and carB [WP_013233400_1])

Genes: ACP92_RS05395, ACP92_RS19635, ACP92_RS17570, ACP92_RS19705, argB, argJ, WP_048348605.1, argE, ACP92_RS16640, argC, ACP92_RS15570, pepN, ACP92_RS17230, argG, argH, ACP92_RS08990, carA, carB, ACP92_RS02965, proB, speB, argF, ACP92_RS00300, ACP92_RS22790, putA, paaN, proC, gabD, ltnD, ACP92_RS05680, ACP92_RS07200, ACP92_RS19645